Glyoxylate cycle in Aliiroseovarius halocynthiae

Class: Carbohydrate metabolism. Proteins placed by automatic annotation (unreviewed entries).

Sub-pathway: (S)-malate from isocitrate
Step 2 of 2: malate synthase (EC 2.3.3.9). Genes: glcB (FIL88_07620, A0A545SWR3)
  glyoxylate + acetyl-CoA + H2O = (S)-malate + CoA + H(+) [RHEA:18181]
